Organism: Oryza sativa ssp. indica
Source: MapMan bin assignment (PLAZA 5.0)

Pex1-Pex6 subcomplex (1):
OsR498G0816598300.01

MapMan bin: Protein translocation > peroxisome > importomer translocation system > receptor export system
Identifier: 23.4.1.5
Parent bin: Protein translocation > peroxisome > importomer translocation system
Child terms with annotated genes: Protein translocation > peroxisome > importomer translocation system > receptor export system > Pex1-Pex6 subcomplex (1)
